MapMan bin: RNA biosynthesis > DNA-dependent RNA polymerase (Pol) complexes > Pol I-V shared regulatory components > subunit 11
Species: Sequoiadendron giganteum
Database: MapMan bin assignment (PLAZA 5.0)
Identifier: 15.1.6.9
Parent bin: RNA biosynthesis > DNA-dependent RNA polymerase (Pol) complexes > Pol I-V shared regulatory components

Genes assigned to this bin (4):
SEGI_19516, SEGI_28477, SEGI_39087, SEGI_41348
